Pavir.4KG394900 targets
Panicum virgatum, PlantRegMap

Method: promoter motif matches that lie in conserved elements or pass the FunTFBS conservation filter

Targets with a functional binding site (FunTFBS) (53):
Pavir.2KG579400, Pavir.4NG274100, Pavir.4KG077100, Pavir.2NG179900, Pavir.9NG673400, Pavir.9NG367600, Pavir.2NG056000, Pavir.2KG276300, Pavir.4NG319900, Pavir.2NG388000, Pavir.2KG578800, Pavir.4NG120100, Pavir.5NG076600, Pavir.9KG544600, Pavir.5NG302700, Pavir.5NG076500, Pavir.1NG276800, Pavir.4KG032200, Pavir.6KG312700, Pavir.5NG104500, Pavir.2KG579500, Pavir.2NG516600, Pavir.3KG187100, Pavir.9KG365100, Pavir.1NG530800,
Pavir.6NG010400, Pavir.3KG169100, Pavir.J202800, Pavir.9KG066500, Pavir.2NG630100, Pavir.7KG397900, Pavir.6KG085500, Pavir.9NG099500, Pavir.2NG630000, Pavir.4KG225100, Pavir.1NG138400, Pavir.6NG237300, Pavir.9NG091200, Pavir.9NG830600, Pavir.2NG407900, Pavir.5NG237300, Pavir.J468600, Pavir.6KG031800, Pavir.6KG147600, Pavir.3KG515100, Pavir.8NG280100, Pavir.9KG465700, Pavir.9KG565600, Pavir.4NG277300, Pavir.4NG095000,
Pavir.3KG515200, Pavir.9NG550600, Pavir.6KG240400

Targets with a motif in a conserved element (213):
Pavir.6NG085000, Pavir.5NG504500, Pavir.J187600, Pavir.5NG152200, Pavir.6KG027000, Pavir.5NG255000, Pavir.5KG602000, Pavir.8NG056000, Pavir.J425000, Pavir.8KG152700, Pavir.1NG319600, Pavir.2NG624400, Pavir.3NG012000, Pavir.J261100, Pavir.5KG329600, Pavir.4NG010800, Pavir.9KG024500, Pavir.5KG426500, Pavir.9KG006200, Pavir.5KG303700, Pavir.7KG383900, Pavir.1NG401600, Pavir.2NG054700, Pavir.9NG521500, Pavir.9NG265500,
Pavir.7NG266500, Pavir.9NG101400, Pavir.J296700, Pavir.5KG439600, Pavir.9NG666200, Pavir.1NG380800, Pavir.9KG133400, Pavir.9KG631300, Pavir.7NG260700, Pavir.5NG557900, Pavir.2NG496700, Pavir.2NG035100, Pavir.3KG550400, Pavir.6NG188600, Pavir.1NG525900, Pavir.7NG240900, Pavir.5KG368200, Pavir.J654200, Pavir.6NG343600, Pavir.1NG026600, Pavir.9KG257300, Pavir.9KG129100, Pavir.3KG386900, Pavir.3KG310400, Pavir.2KG462200,
Pavir.J190700, Pavir.1NG237300, Pavir.6KG340500, Pavir.2KG308100, Pavir.1KG357000, Pavir.1NG020500, Pavir.7NG303300, Pavir.9NG120700, Pavir.1KG346100, Pavir.4NG098800, Pavir.3KG063000, Pavir.1NG350200, Pavir.4KG091900, Pavir.5NG052800, Pavir.2KG237100, Pavir.6KG191400, Pavir.4KG019300, Pavir.7NG409600, Pavir.J196900, Pavir.5NG095000, Pavir.5KG413600, Pavir.9KG585100, Pavir.6NG082200, Pavir.9NG752000, Pavir.8KG010700,
Pavir.1KG388400, Pavir.9KG008200, Pavir.6KG405800, Pavir.7KG044900, Pavir.7NG019900, Pavir.8KG162300, Pavir.8NG332000, Pavir.4NG114600, Pavir.5NG396900, Pavir.5NG200400, Pavir.7KG195700, Pavir.J566800, Pavir.1NG147100, Pavir.9KG099200, Pavir.9NG283400, Pavir.1NG088700, Pavir.7KG200200, Pavir.7NG365000, Pavir.2NG145900, Pavir.9KG483300, Pavir.9NG457200, Pavir.4NG333000, Pavir.7KG076500, Pavir.1NG000100, Pavir.1KG187300,
Pavir.4KG006900, Pavir.8KG273300, Pavir.7NG164300, Pavir.2NG158500, Pavir.8NG148800, Pavir.4NG287400, Pavir.6KG325500, Pavir.5NG316900, Pavir.1NG374900, Pavir.6NG264300, Pavir.1KG554700, Pavir.9KG469400, Pavir.9KG093600, Pavir.7KG121100, Pavir.2NG299700, Pavir.9NG589900, Pavir.4KG288600, Pavir.2KG055200, Pavir.9NG482600, Pavir.7NG252000, Pavir.3KG036700, Pavir.5KG447600, Pavir.3KG468200, Pavir.7KG236700, Pavir.5KG291100,
Pavir.2KG214600, Pavir.9NG500300, Pavir.2KG381600, Pavir.9NG652400, Pavir.9NG411800, Pavir.4KG286400, Pavir.2NG538600, Pavir.9NG589800, Pavir.4KG355600, Pavir.5NG062900, Pavir.2KG320500, Pavir.5KG103400, Pavir.5NG124500, Pavir.9NG604000, Pavir.1NG447200, Pavir.9NG172400, Pavir.4NG173900, Pavir.9NG434800, Pavir.5NG200500, Pavir.4NG114800, Pavir.5KG711100, Pavir.1KG479900, Pavir.9NG747400, Pavir.J116700, Pavir.5NG202800,
Pavir.9NG552300, Pavir.6KG287000, Pavir.9NG453700, Pavir.6NG178800, Pavir.3NG307700, Pavir.1KG092800, Pavir.2NG411400, Pavir.5KG095700, Pavir.2NG391200, Pavir.9KG371100, Pavir.5NG531900, Pavir.6KG223300, Pavir.7NG164500, Pavir.5NG211100, Pavir.2NG629500, Pavir.9NG629700, Pavir.9KG422800, Pavir.7KG177500, Pavir.9NG370800, Pavir.7KG126000, Pavir.3NG221900, Pavir.4NG106700, Pavir.2NG146000, Pavir.6NG227500, Pavir.5KG765300,
Pavir.4KG351300, Pavir.5KG295400, Pavir.6KG342800, Pavir.6NG254000, Pavir.2NG450800, Pavir.2KG248100, Pavir.9NG549100, Pavir.6NG069100, Pavir.9NG446500, Pavir.6KG339700, Pavir.5NG327400, Pavir.5KG781900, Pavir.5KG210700, Pavir.1NG397700, Pavir.8NG229300, Pavir.J449700, Pavir.9KG280900, Pavir.5NG556500, Pavir.6KG340800, Pavir.4KG126600, Pavir.5NG467300, Pavir.9KG063600, Pavir.5KG715800, Pavir.2KG093400, Pavir.9KG485400,
Pavir.5KG052200, Pavir.5NG435100, Pavir.5KG634400, Pavir.8NG057800, Pavir.1KG487100, Pavir.9NG313300, Pavir.5KG670400, Pavir.3KG124000, Pavir.9NG446600, Pavir.7NG316500, Pavir.5KG434400, Pavir.6KG317100, Pavir.3KG372600
